3-chlorocatechol degradation in Comamonas aquatica DA1877

Class: Aromatic compound metabolism. Proteins placed by automatic annotation (unreviewed entries).

Other members. Genes: AX13_08210 (A0A014MLN1)
